Polypeptide chain elongation in Xanthomarina gelatinilytica

Class: Protein biosynthesis. Proteins placed by automatic annotation (unreviewed entries).

Other members. Genes: efp (D778_00066, M7MZZ5)
